Phospholipid metabolism in Roseobacter cerasinus

Class: Lipid metabolism. Proteins placed by automatic annotation (unreviewed entries).

Member: acyl phosphate:glycerol-3-phosphate acyltransferase (EC 2.3.1.275). Genes: plsY (So717_39880, A0A640VZ34)
  an acyl phosphate + sn-glycerol 3-phosphate = a 1-acyl-sn-glycero-3-phosphate + phosphate [RHEA:34075]
Member: phosphate acyltransferase (EC 2.3.1.274). Genes: plsX (So717_34740, A0A640VXA6)
  a fatty acyl-[ACP] + phosphate = an acyl phosphate + holo-[ACP] [RHEA:42292]
